Organism: Saccharomyces cerevisiae S288C

Components:
RPN13 (26S proteasome regulatory subunit RPN13, UniProt O13563)
SEM1 (26S proteasome complex subunit SEM1, UniProt O94742)
RED1 (Protein RED1, UniProt P14291)
PRE10 (Probable proteasome subunit alpha type-7, UniProt P21242)
SCL1 (Proteasome subunit alpha type-1, UniProt P21243)
PRE1 (Proteasome subunit beta type-4, UniProt P22141)
PRE9 (Proteasome subunit alpha type-3, UniProt P23638)
PRE8 (Proteasome subunit alpha type-2, UniProt P23639)
PRE7 (Proteasome subunit beta type-6, UniProt P23724)
PUP1 (Proteasome subunit beta type-2, UniProt P25043)
PUP3 (Proteasome subunit beta type-3, UniProt P25451)
FUB1 (Silencing boundary-establishment protein FUB1, UniProt P25659)
PRE2 (Proteasome subunit beta type-5, UniProt P30656)
PRE4 (Proteasome subunit beta type-7, UniProt P30657)
PUP2 (Proteasome subunit alpha type-5, UniProt P32379)
RPN12 (26S proteasome regulatory subunit RPN12, UniProt P32496)
RPN2 (26S proteasome regulatory subunit RPN2, UniProt P32565)
RAD23 (UV excision repair protein RAD23, UniProt P32628)
RPT5 (26S proteasome regulatory subunit 6A, UniProt P33297)
RPT3 (26S proteasome regulatory subunit 6B homolog, UniProt P33298)
RPT1 (26S proteasome regulatory subunit 7 homolog, UniProt P33299)
ADD66 (Proteasome assembly chaperone 2, UniProt P36040)
UMP1 (Proteasome maturation factor UMP1, UniProt P38293)
PRE3 (Proteasome subunit beta type-1, UniProt P38624)
ECM29 (Proteasome component ECM29, UniProt P38737)
RPN1 (26S proteasome regulatory subunit RPN1, UniProt P38764)
RPN10 (26S proteasome regulatory subunit RPN10, UniProt P38886)
RPN3 (26S proteasome regulatory subunit RPN3, UniProt P40016)
PRE5 (Proteasome subunit alpha type-6, UniProt P40302)
PRE6 (Proteasome subunit alpha type-4, UniProt P40303)
RPT2 (26S proteasome regulatory subunit 4 homolog, UniProt P40327)
BLM10 (Proteasome activator BLM10, UniProt P43583)
RPN11 (Ubiquitin C-terminal hydrolase RPN11, UniProt P43588)
UBP6 (Ubiquitin carboxyl-terminal hydrolase 6, UniProt P43593)
YJR120W (Putative uncharacterized protein YJR120W, UniProt P47157)
NAS6 (Probable 26S proteasome regulatory subunit p28, UniProt P50086)
RPN14 (26S proteasome regulatory subunit RPN14, UniProt P53196)
RPT4 (26S proteasome subunit RPT4, UniProt P53549)
RPT6 (26S proteasome regulatory subunit 8 homolog, UniProt Q01939)
RPN9 (26S proteasome regulatory subunit RPN9, UniProt Q04062)
PBA1 (Proteasome chaperone 1, UniProt Q05778)
RPN7 (26S proteasome regulatory subunit RPN7, UniProt Q06103)
RPN8 (26S proteasome regulatory subunit RPN8, UniProt Q08723)
RPN5 (26S proteasome regulatory subunit RPN5, UniProt Q12250)
RPN6 (26S proteasome regulatory subunit RPN6, UniProt Q12377)

Evidence: machine learning method evidence used in automatic assertion (ECO:0008004)

Complex: Predicted complex ADD66-BLM10-ECM29-FUB1 and others
Complex Portal accession: CPX-27962